Solute transport > carrier-mediated transport > MFS superfamily > SP family > hexose transporter (SGB/GlcT)
Spirodela polyrhiza, MapMan bin assignment (PLAZA 5.0)

Identifier: 24.2.2.1.1
Parent bin: Solute transport > carrier-mediated transport > MFS superfamily > SP family

Genes assigned to this bin (2):
- Spipo26G0003600
- Spipo19G0033900
